One subsystem of AGORA2 Bacteroides thetaiotaomicron 7330, a genome-scale metabolic model of Bacteroides thetaiotaomicron 7330, version 2.01: 21 reactions and 19 genes.

1. Alpha-Amylase, Extracellular (Strch1 -> Strch2), periplasmatic
   8 H2O + starch, structure 1 (1,6-{7[1,4-Glc], 4[1,4-Glc]}) → 8 D-glucose + starch, structure 2 (1,6-{2[1,4-Glc], [1,4-Glc]})  (periplasm)

2. Oligo-1, 6-Glucosidase (Strch2 ->Strch3), Extracellular, periplasmatic
   H2O + starch, structure 2 (1,6-{2[1,4-Glc], [1,4-Glc]}) → D-glucose + Maltose  (periplasm)

3. Alpha-Amylase, Extracellular (Glygn2 -> Glygn4), periplasmatic
   glycogen, structure 2 (glycogenin-1,6-{7[1,4-Glc], 4[1,4-Glc]}) + 8 H2O → 8 D-glucose + glycogen, structure 4 (glycogenin-1,6-{2[1,4-Glc], [1,4-Glc]})  (periplasm)

4. Oligo-1, 6-Glucosidase (Glygn4 -> Glygn5), Extracellular, periplasmatic
   glycogen, structure 4 (glycogenin-1,6-{2[1,4-Glc], [1,4-Glc]}) + H2O → D-glucose + glycogen, structure 5 (glycogenin-2[1,4-Glc])  (periplasm)

5. Glucoamylase, Extracellular (Glygn5 -> Malt), periplasmatic
   glycogen, structure 5 (glycogenin-2[1,4-Glc]) + H2O → Tyr-194 of apo-glycogenin protein (primer for glycogen synthesis) + Maltose  (periplasm)

6. Amylopectin hydrolysis, periplasmatic
   Amylopectin, 900 repeat units + 299 H2O → 300 maltotriose  (periplasm)

7. amylose hydrolysis by alpha-1,4-amylase, periplasmatic
   amylose (n=300 repeat units, alpha-1,4-glc) + 199 H2O → 100 D-glucose + 100 Maltose  (periplasm)

8. 1,4-beta-D-Glucan glucohydrolase, EC 3.2.1.21
   cellobiose + H2O → 2 D-glucose  (cytosol)
   Genes: Bacteroides_thetaiotaomicron_7330__.RAST.CDS.3020 or Bacteroides_thetaiotaomicron_7330__.RAST.CDS.117 or Bacteroides_thetaiotaomicron_7330__.RAST.CDS.3365 or Bacteroides_thetaiotaomicron_7330__.RAST.CDS.5134 or Bacteroides_thetaiotaomicron_7330__.RAST.CDS.1264 or Bacteroides_thetaiotaomicron_7330__.RAST.CDS.1262
   MetaNetX MNXR6106

9. beta-glucosidase (methyl-alpha-D-glucoside), EC 3.2.1.21
   H2O + alpha-Methyl-D-glucoside ⇌ D-glucose + methanol  (cytosol)
   Genes: Bacteroides_thetaiotaomicron_7330__.RAST.CDS.1262 or Bacteroides_thetaiotaomicron_7330__.RAST.CDS.3020 or Bacteroides_thetaiotaomicron_7330__.RAST.CDS.117 or Bacteroides_thetaiotaomicron_7330__.RAST.CDS.3365 or Bacteroides_thetaiotaomicron_7330__.RAST.CDS.5134 or Bacteroides_thetaiotaomicron_7330__.RAST.CDS.1264
   MetaNetX MNXR94312

10. beta-glucosidase, EC 3.2.1.21
   H2O + beta-Methylglucoside ⇌ D-glucose + methanol  (cytosol)
   Genes: Bacteroides_thetaiotaomicron_7330__.RAST.CDS.3365 or Bacteroides_thetaiotaomicron_7330__.RAST.CDS.1264 or Bacteroides_thetaiotaomicron_7330__.RAST.CDS.5134 or Bacteroides_thetaiotaomicron_7330__.RAST.CDS.3020 or Bacteroides_thetaiotaomicron_7330__.RAST.CDS.117 or Bacteroides_thetaiotaomicron_7330__.RAST.CDS.1262
   MetaNetX MNXR94313

11. Maltodextrin glucosidase (dextrin), EC 3.2.1.20
   Dextrin + 5 H2O → 6 D-glucose  (cytosol)
   MetaNetX MNXR94314

12. glycogen phosphorylase
   Glycogen + phosphate → D-Glucose 1-phosphate  (cytosol)
   Genes: Bacteroides_thetaiotaomicron_7330__.RAST.CDS.1695 or Bacteroides_thetaiotaomicron_7330__.RAST.CDS.2001
   MetaNetX MNXR93939

13. Maltodextrin Glucosidase (Maltotriose), EC 3.2.1.20
   H2O + maltotriose → D-glucose + Maltose  (cytosol)
   MetaNetX MNXR101619

14. Amylomaltase (maltotriose), EC 2.4.1.25
   Maltose + maltotriose → D-glucose + Maltotetraose  (cytosol)
   Genes: Bacteroides_thetaiotaomicron_7330__.RAST.CDS.910
   MetaNetX MNXR94163

15. Amylomaltase (maltotetraose), EC 2.4.1.25
   Maltose + Maltotetraose → D-glucose + maltopentaose  (cytosol)
   Genes: Bacteroides_thetaiotaomicron_7330__.RAST.CDS.910
   MetaNetX MNXR94164

16. Amylomaltase (maltopentaose), EC 2.4.1.25
   Maltose + maltopentaose → D-glucose + Maltohexaose  (cytosol)
   Genes: Bacteroides_thetaiotaomicron_7330__.RAST.CDS.910
   MetaNetX MNXR94165

17. Amylomaltase (maltohexaose), EC 2.4.1.25
   Maltose + Maltohexaose → D-glucose + maltoheptaose  (cytosol)
   Genes: Bacteroides_thetaiotaomicron_7330__.RAST.CDS.910
   MetaNetX MNXR94166

18. Alpha-Glucosidase, EC 3.2.1.20
   H2O + Maltose → 2 D-glucose  (cytosol)
   Genes: (Bacteroides_thetaiotaomicron_7330__.RAST.CDS.3328 or Bacteroides_thetaiotaomicron_7330__.RAST.CDS.2348 or Bacteroides_thetaiotaomicron_7330__.RAST.CDS.624 or Bacteroides_thetaiotaomicron_7330__.RAST.CDS.4762 or Bacteroides_thetaiotaomicron_7330__.RAST.CDS.620 or Bacteroides_thetaiotaomicron_7330__.RAST.CDS.5150) or (Bacteroides_thetaiotaomicron_7330__.RAST.CDS.5284 or Bacteroides_thetaiotaomicron_7330__.RAST.CDS.4067 or Bacteroides_thetaiotaomicron_7330__.RAST.CDS.5293)
   KEGG R00028; MetaNetX MNXR101350

19. maltose O-acetyltransferase, EC 2.3.1.79
   Acetyl-CoA + Maltose ⇌ Acetyl-maltose + CoA  (cytosol)
   Genes: Bacteroides_thetaiotaomicron_7330__.RAST.CDS.459
   MetaNetX MNXR3392

20. pullulane hydrolysis by alpha-1,6 pullulanase and alpha-amylase, periplasmatic
   399 H2O + pullulan (n=1200 repeat units, alpha-1,4 and alph-1,6 bounds) → 400 maltotriose  (periplasm)

21. Alpha, Alpha-Trehalase, EC 3.2.1.28
   H2O + Trehalose → 2 D-glucose  (cytosol)
   KEGG R06103; MetaNetX MNXR95163

Subsystem: Starch and sucrose metabolism